Sulfate assimilation in Paragonimus heterotremus

Class: Sulfur metabolism. Proteins placed by automatic annotation (unreviewed entries).

Member: sulfate adenylyltransferase (EC 2.7.7.4). Genes: PHET_08333 (A0A8J4SWW1)
  sulfate + ATP + H(+) = adenosine 5'-phosphosulfate + diphosphate [RHEA:18133]
